Sphingolipid metabolism in Pomacea canaliculata

Class: Lipid metabolism. Proteins placed by automatic annotation (unreviewed entries).

Member. Genes: C0Q70_09691 (A0A2T7PAH1)
  sphinganine + octadecanoyl-CoA = N-(octadecanoyl)-sphinganine + CoA + H(+) [RHEA:36547]
Member. Genes: C0Q70_12091 (A0A2T7P0K9)
  UDP-alpha-D-xylose + an N-acylsphing-4-enine = a beta-D-xylosyl-(1<->1')-N-acylsphing-4-enine + UDP + H(+) [RHEA:70243]
  N-(9Z-octadecenoyl)-sphing-4-enine + UDP-alpha-D-xylose = beta-D-xylosyl-(1<->1')-N-(9Z-octadecenoyl)-sphing-4-enine + UDP + H(+) [RHEA:70247]
Member. Genes: C0Q70_06749 (A0A2T7PD51)
  N-(9Z-octadecenoyl)-sphing-4-enine + UDP-alpha-D-xylose = beta-D-xylosyl-(1<->1')-N-(9Z-octadecenoyl)-sphing-4-enine + UDP + H(+) [RHEA:70247]
  UDP-alpha-D-xylose + an N-acylsphing-4-enine = a beta-D-xylosyl-(1<->1')-N-acylsphing-4-enine + UDP + H(+) [RHEA:70243]
Other members. Genes: C0Q70_20474 (A0A2T7NFN4), C0Q70_09107 (A0A2T7P8W3)
